293424.17 (emmamglass/bacterialvaginosis_interactions): Drug metabolism - other enzymes
Organism: uncultured Gardnerella sp.
6 reactions and 6 genes.
The model file names no subsystems; reactions are grouped by the subsystem or pathway that their identifiers have in BiGG, VMH, KEGG or MetaCyc, so a group may be only a fragment of its pathway.
Identifiers like gva:HMPREF0424_1133 are KEGG genes, often of other species, which seem to stand in for this genome's matching genes.

reaction | equation | compartment | EC | gene rule | PMID
rxn11766_c: 6-Methylthiopurine 5'-Monophosphate Ribonucleotide:Diphosphate Phospho-D-Ribosyltransferase | 6-Methylmercaptopurine + PRPP <=> 6-Methylthioinosine-5'-monophosphate + PPi + H+ | cytosol | 2.4.2.8 | gva:HMPREF0424_1133 | -
rxn11765_c: 6-Thioinosine 5'-Monophosphate:Diphosphate Phospho-D-Ribosyltransferase | Mercaptopurine + PRPP <=> 6-Thioinosine 5'-monophosphate + PPi + H+ | cytosol | 2.4.2.8 | gva:HMPREF0424_1133 | -
rxn11768_c: 6-thioinosine 5'-monophosphate:NAD+ oxidoreductase | 6-Thioinosine 5'-monophosphate + H2O + NAD <=> 6-Thioxanthine 5'-monophosphate + NADH + H+ | cytosol | 1.1.1.205 | gvh:HMPREF9231_0768 or gvg:HMPREF0421_20943 or bed:BTURN675_524 | -
rxn11772_c: 6-Thioxanthine 5'-Monophosphate:L-Glutamine Amido-Ligase (Amp-Forming) | H2O + ATP + L-Glutamine + 6-Thioxanthine 5'-monophosphate <=> 6-Thioguanosine monophosphate + PPi + AMP + L-Glutamate + 3 H+ | cytosol | 6.3.5.2 | gvh:HMPREF9231_0973 | -
rxn11773_c: 6-Thioguanosine Monophosphate:Diphosphate Phospho-D-Ribosyltransferase | Thioguanine + PRPP <=> 6-Thioguanosine monophosphate + PPi + H+ | cytosol | 2.4.2.8 | gva:HMPREF0424_1133 | -
rxn11757_c: 5-fluorouridine:phosphate alpha-D-ribosyltransferase | 5-FU + Ribose 1-phosphate => 5-Fluorouridine + Phosphate | cytosol | 2.4.2.3 | psyt:DSAG12_03462 | -

Genes: gvh:HMPREF9231_0768, gvg:HMPREF0421_20943, bed:BTURN675_524, gva:HMPREF0424_1133, gvh:HMPREF9231_0973, psyt:DSAG12_03462